Unassigned in Salmonella bongori serovar 44 z39 
Subsystem of AGORA2 Salmonella bongori serovar 44 z39 , a genome-scale metabolic model of Salmonella bongori serovar 44 z39 , version 2.01. It holds 5 reactions and 4 genes.

1. Propanoate:CoA ligase (AMP-forming) irreversible (r0318i)
   ATP + H+ + Propionate -> Propinol adenylate + Diphosphate  (cytosol)
   Genes: Z005_RS19090

2. Propinol Adenylate:Coa Ligase (AMP-Forming) Ec:6.2.1.17 Ec:6.2.1.1 (r0220)
   Propinol adenylate + CoA <-> AMP + H+ + Propanoyl-CoA  (cytosol)
   Genes: Z005_RS19090

3. ATP:(R)-Glycerate 3-Phosphotransferase Ec:2.7.1.31 (r0339)
   ATP + D-glycerate -> 3-Phospho-D-glycerate + ADP + H+  (cytosol)
   Genes: Z005_RS15250 or Z005_RS12080

4. Isocitrate:NADP+ Oxidoreductase (Decarboxylating) Ec:1.1.1.42 (r0422)
   Isocitrate + NADP+ <-> oxalatosuccinate(3-) + H+ + NADPH  (cytosol)
   Genes: Z005_RS09620

5. Oxalosuccinate:NADP+ Oxidoreductase (Decarboxylating) Ec:1.1.1.42 (r0082)
   oxalatosuccinate(3-) + H+ -> 2-Oxoglutarate + CO2  (cytosol)
   Genes: Z005_RS09620

Genes: Z005_RS09620, Z005_RS19090, Z005_RS15250, Z005_RS12080